One subsystem of Path2Models BMID000000141856, a genome-scale metabolic model of Brachypodium distachyon: 17 reactions and 13 genes.
The model assigns no subsystems; reactions are grouped by the KEGG pathway of their KEGG reaction, so a group may be only a fragment of its pathway. Arrows are two-way because the pipeline did not curate directions.

reaction | equation | compartment | EC | gene rule | PMID
ent-Copalyl-diphosphate lyase | Geranylgeranyl diphosphate ⇌ ent-copalyl diphosphate | intracellular | 5.5.1.13 | LOC100825198 | -
ent-Copalyl-diphosphate diphosphate-lyase | diphosphate(3-) + ent-kaurene ⇌ ent-copalyl diphosphate | intracellular | 4.2.3.19 | LOC100827748 | -
(gibberellin-1),2-oxoglutarate:oxygen oxidoreductase (2beta-hydroxylating) | CO(2) + succinate(2-) + GA29 ⇌ gibberellin A20(1-) + 2-oxoglutarate + dioxygen | intracellular | 1.14.11.-, 1.14.11.13 | LOC100821200 or LOC100826640 or LOC100831936 or LOC100835624 or LOC100836239 or LOC100841118 or LOC100842224 or LOC100845998 | -
(gibberellin-44),2-oxoglutarate:oxygen oxidoreductase | CO(2) + gibberellin A20(1-) ⇌ gibberellin A19(2-) | intracellular | 1.14.11.12 | LOC100837430 | -
(Gibberellin-44),2-oxoglutarate:oxygen oxidoreductase | CO(2) + H2O + gibberellin A19(2-) + succinate(2-) ⇌ 2-oxoglutarate + GA44 (open lactone form) + dioxygen | intracellular | 1.14.11.12 | LOC100837430 | -
(gibberellin-44),2-oxoglutarate:oxygen oxidoreductase | CO(2) + succinate(2-) + GA44 (open lactone form) ⇌ 2-oxoglutarate + GA53 + dioxygen | intracellular | 1.14.11.-, 1.14.11.12 | LOC100837430 | -
(gibberellin-44),2-oxoglutarate:oxygen oxidoreductase | CO(2) + H2O + succinate(2-) + GA24 ⇌ 2-oxoglutarate + GA15 (open lactone form) + dioxygen | intracellular | 1.14.11.-, 1.14.11.12 | LOC100837430 | -
(gibberellin-44),2-oxoglutarate:oxygen oxidoreductase | CO(2) + succinate(2-) + GA15 (open lactone form) ⇌ 2-oxoglutarate + gibberellin A12(2-) + dioxygen | intracellular | 1.14.11.12 | LOC100837430 | -
ent-Kaur-16-en-19-oate,NADPH:oxygen oxidoreductase (hydroxylating) | H2O + gibberellin A12(2-) + NADP(+) ⇌ gibberellin A12 aldehyde(1-) + dioxygen + NADPH | intracellular | 1.14.13.79 | LOC100840895 | -
ent-Kaur-16-en-19-oate,NADPH:oxygen oxidoreductase (hydroxylating) | H(+) + ent-7alpha-hydroxykaur-16-en-19-oate + dioxygen + NADPH ⇌ gibberellin A12 aldehyde(1-) + 2 H2O + NADP(+) | intracellular | 1.14.13.79 | LOC100840895 | -
ent-Kaur-16-en-19-oate,NADPH:oxygen oxidoreductase (hydroxylating) | H(+) + dioxygen + NADPH + ent-kaur-16-en-19-oate ⇌ ent-7alpha-hydroxykaur-16-en-19-oate + H2O + NADP(+) | intracellular | 1.14.13.79 | LOC100840895 | -
ent-Kaur-16-en-19-oate,NADPH:oxygen oxidoreductase (hydroxylating) | H(+) + ent-7alpha-hydroxykaur-16-en-19-oate + dioxygen + NADPH ⇌ ent-6α, 7α-dihydroxykaur-16-en-19-oate + H2O + NADP(+) | intracellular | 1.14.13.79 | LOC100840895 | -
(Gibberellin-1),2-oxoglutarate:oxygen oxidoreductase (2beta-hydroxylating) | CO(2) + succinate(2-) + gibberellin A8 ⇌ gibberellin A1(1-) + 2-oxoglutarate + dioxygen | intracellular | 1.14.11.13 | LOC100821200 or LOC100826640 or LOC100831936 or LOC100835624 or LOC100836239 or LOC100841118 or LOC100842224 or LOC100845998 | -
(gibberellin-1),2-oxoglutarate:oxygen oxidoreductase (2beta-hydroxylating) | CO(2) + succinate(2-) + GA51 ⇌ 2-oxoglutarate + gibberellin A9 + dioxygen | intracellular | 1.14.11.-, 1.14.11.13 | LOC100821200 or LOC100826640 or LOC100831936 or LOC100835624 or LOC100836239 or LOC100841118 or LOC100842224 or LOC100845998 | -
(gibberellin-44),2-oxoglutarate:oxygen oxidoreductase | CO(2) + gibberellin A9 ⇌ GA24 | intracellular | 1.14.11.12 | LOC100837430 | -
(gibberellin-20),2-oxoglutarate:oxygen oxidoreductase (3beta-hydroxylating) | CO(2) + gibberellin A4 + succinate(2-) ⇌ 2-oxoglutarate + gibberellin A9 + dioxygen | intracellular | 1.14.11.-, 1.14.11.15 | LOC100835718 | -
(gibberellin-1),2-oxoglutarate:oxygen oxidoreductase (2beta-hydroxylating) | CO(2) + succinate(2-) + GA34 ⇌ gibberellin A4 + 2-oxoglutarate + dioxygen | intracellular | 1.14.11.-, 1.14.11.13 | LOC100821200 or LOC100826640 or LOC100831936 or LOC100835624 or LOC100836239 or LOC100841118 or LOC100842224 or LOC100845998 | -

Genes: LOC100825198, LOC100827748, LOC100840895, LOC100837430, LOC100821200, LOC100826640, LOC100831936, LOC100835624, LOC100836239, LOC100841118, LOC100842224, LOC100845998, LOC100835718

Subsystem: Diterpenoid biosynthesis